MapMan bin: Vesicle trafficking > post-Golgi trafficking > vesicle tethering > RAB5-RAB7-dependent pathway
Species: Setaria italica
Database: MapMan bin assignment (PLAZA 5.0)
Identifier: 22.3.4.5
Parent bin: Vesicle trafficking > post-Golgi trafficking > vesicle tethering
Child terms with annotated genes: Vesicle trafficking > post-Golgi trafficking > vesicle tethering > RAB5-RAB7-dependent pathway > small GTPase (RAB5) (4); Vesicle trafficking > post-Golgi trafficking > vesicle tethering > RAB5-RAB7-dependent pathway > RAB5 nucleotide exchange factor (VPS9) (2); Vesicle trafficking > post-Golgi trafficking > vesicle tethering > RAB5-RAB7-dependent pathway > RAB5 canonical effector (EREX) (1); Vesicle trafficking > post-Golgi trafficking > vesicle tethering > RAB5-RAB7-dependent pathway > RAB5 plant-specific effector (PUF2) (1); Vesicle trafficking > post-Golgi trafficking > vesicle tethering > RAB5-RAB7-dependent pathway > MON1-CCZ1 RAB7 nucleotide exchange factor complex (2)

Vesicle trafficking > post-Golgi trafficking > vesicle tethering > RAB5-RAB7-dependent pathway > small GTPase (RAB5) (4):
- Seita.3G401000
- Seita.9G146600
- Seita.9G240200
- Seita.9G537600

Vesicle trafficking > post-Golgi trafficking > vesicle tethering > RAB5-RAB7-dependent pathway > RAB5 nucleotide exchange factor (VPS9) (2):
Seita.9G455300 Seita.9G017100

Vesicle trafficking > post-Golgi trafficking > vesicle tethering > RAB5-RAB7-dependent pathway > RAB5 canonical effector (EREX) (1):
Seita.4G202600

Vesicle trafficking > post-Golgi trafficking > vesicle tethering > RAB5-RAB7-dependent pathway > RAB5 plant-specific effector (PUF2) (1):
Seita.2G130700

Vesicle trafficking > post-Golgi trafficking > vesicle tethering > RAB5-RAB7-dependent pathway > MON1-CCZ1 RAB7 nucleotide exchange factor complex (2):
- Seita.6G152700
- Seita.5G469900
